A KEGG organism pathway
Organism: Scyliorhinus torazame (cloudy catshark) (Eukaryotes > Animals > other Vertebrates > Cartilaginous fishes)
Derived from the reference map by orthology, which does not show that the pathway is active here.
Only part of this genome's gene assignments is listed here.

Genes
* idh2 (140386405): isocitrate dehydrogenase [K00031; EC 1.1.1.42]
* idh1 (140393689): isocitrate dehydrogenase [K00031; EC 1.1.1.42]
* acox1 (140395354): acyl-CoA oxidase [K00232; EC 1.3.3.6]
* crata (140399330): carnitine O-acetyltransferase [K00624; EC 2.3.1.7]
* acsl4a (140421202): long-chain-fatty-acid---CoA ligase [K01897; EC 6.2.1.3]
* 140427037: long-chain-fatty-acid---CoA ligase [K01897; EC 6.2.1.3]
* sod2 (140418939): superoxide dismutase, Fe-Mn family [K04564; EC 1.15.1.1]
* 140388057: ATP-binding cassette, subfamily D (ALD), member 2 [K05676; EC 7.6.2.4]
* abcd3a (140426138): ATP-binding cassette, subfamily D (ALD), member 3 [K05677; EC 7.6.2.4]
* scp2a (140426356): sterol carrier protein 2 [K08764; EC 2.3.1.176]
* prdx2 (140403232): peroxiredoxin 1 [K13279; EC 1.11.1.24]
* pex3 (140428020): peroxin-3 [K13336]
* pex5 (140392905): peroxin-5 [K13342]
* far1 (140384469): alcohol-forming fatty acyl-CoA reductase [K13356; EC 1.2.1.84]
* 140396559: alcohol-forming fatty acyl-CoA reductase [K13356; EC 1.2.1.84]

This pathway is Peroxisome - Scyliorhinus torazame (cloudy catshark).
KEGG pathway stoz04146
Class: Cellular Processes > Transport and catabolism
